L-methionine biosynthesis via de novo pathway in Hymenobacter polaris

Class: Amino-acid biosynthesis. Proteins placed by automatic annotation (unreviewed entries).

Sub-pathway: L-homoserine from L-aspartate
Step 1 of 3: aspartate kinase (EC 2.7.2.4). Genes: HHL22_01860 (A0A7Y0AAS3)
  L-aspartate + ATP = 4-phospho-L-aspartate + ADP [RHEA:23776]
Step 1 of 3: aspartate kinase (EC 2.7.2.4); homoserine dehydrogenase (EC 1.1.1.3). Genes: thrA (HHL22_18390, A0A7Y0AH03)
  L-aspartate + ATP = 4-phospho-L-aspartate + ADP [RHEA:23776]
  L-homoserine + NAD(+) = L-aspartate 4-semialdehyde + NADH + H(+) [RHEA:15757]
  L-homoserine + NADP(+) = L-aspartate 4-semialdehyde + NADPH + H(+) [RHEA:15761]
Step 2 of 3: aspartate-semialdehyde dehydrogenase (EC 1.2.1.11). Genes: asd (HHL22_18295, A0A7Y0AGX8)
  L-aspartate 4-semialdehyde + phosphate + NADP(+) = 4-phospho-L-aspartate + NADPH + H(+) [RHEA:24284]
Step 3 of 3: homoserine dehydrogenase (EC 1.1.1.3). Genes: HHL22_08385 (A0A7Y0FLW3)
  L-homoserine + NADP(+) = L-aspartate 4-semialdehyde + NADPH + H(+) [RHEA:15761]

Sub-pathway: L-methionine from L-homocysteine (MetH route)
Step 1 of 1: methionine synthase (EC 2.1.1.13). Genes: metH (HHL22_12530, A0A7Y0FMZ3)
  (6S)-5-methyl-5,6,7,8-tetrahydrofolate + L-homocysteine = (6S)-5,6,7,8-tetrahydrofolate + L-methionine [RHEA:11172]

Sub-pathway: O-acetyl-L-homoserine from L-homoserine
Step 1 of 1: homoserine O-acetyltransferase (EC 2.3.1.31). Genes: metX (HHL22_12075, A0A7Y0AEM6)
  L-homoserine + acetyl-CoA = O-acetyl-L-homoserine + CoA [RHEA:13701]
